Organism: Fragaria x ananassa
Source: PlantRegMap
Method: promoter scan with the factor's binding motif, no further support

Genes with the motif in their promoter (194):
FANhyb_icon00006860_a.1.g00001.1, FANhyb_rscf00000001.1.g00054.1, FANhyb_rscf00000583.1.g00007.1, FANhyb_rscf00003784.1.g00002.1, FANhyb_icon20539844_s.1.g00001.1, FANhyb_icon00032689_a.1.g00001.1, FANhyb_rscf00004782.1.g00001.1, FANhyb_icon00000788_a.1.g00001.1, FANhyb_icon00001508_a.1.g00001.1, FANhyb_rscf00003723.1.g00001.1, FANhyb_rscf00000302.1.g00006.1, FANhyb_icon00009248_a.1.g00001.1, FANhyb_rscf00000040.1.g00028.1, FANhyb_icon00031459_a.1.g00001.1, FANhyb_icon00007726_a.1.g00001.1, FANhyb_rscf00000877.1.g00004.1, FANhyb_icon00009897_a.1.g00002.1, FANhyb_rscf00004671.1.g00001.1, FANhyb_icon00002826_a.1.g00001.1, FANhyb_icon00062800_a.1.g00001.1, FANhyb_rscf00000868.1.g00003.1, FANhyb_rscf00001829.1.g00001.1, FANhyb_icon00001001_a.1.g00001.1, FANhyb_icon00033280_a.1.g00001.1, FANhyb_rscf00000340.1.g00001.1,
FANhyb_rscf00000005.1.g00003.1, FANhyb_rscf00006876.1.g00001.1, FANhyb_rscf00000084.1.g00019.1, FANhyb_rscf00001539.1.g00002.1, FANhyb_icon00014327_a.1.g00001.1, FANhyb_icon00001478_a.1.g00001.1, FANhyb_icon17692983_o.1.g00001.1, FANhyb_rscf00000342.1.g00005.1, FANhyb_rscf00000231.1.g00007.1, FANhyb_rscf00002168.1.g00003.1, FANhyb_rscf00000206.1.g00007.1, FANhyb_rscf00001285.1.g00004.1, FANhyb_icon00020246_a.1.g00001.1, FANhyb_iscf00106134_o.1.g00001.1, FANhyb_rscf00001822.1.g00004.1, FANhyb_rscf00000082.1.g00002.1, FANhyb_rscf00000382.1.g00010.1, FANhyb_icon00003278_a.1.g00001.1, FANhyb_icon00031175_a.1.g00001.1, FANhyb_icon18351043_s.1.g00001.1, FANhyb_rscf00006330.1.g00001.1, FANhyb_rscf00000408.1.g00001.1, FANhyb_rscf00000337.1.g00008.1, FANhyb_icon00010358_a.1.g00001.1, FANhyb_icon00013717_a.1.g00001.1,
FANhyb_rscf00000091.1.g00016.1, FANhyb_icon00027552_a.1.g00001.1, FANhyb_icon20335465_s.1.g00001.1, FANhyb_icon18298743_s.1.g00001.1, FANhyb_rscf00003159.1.g00002.1, FANhyb_rscf00000350.1.g00004.1, FANhyb_rscf00001127.1.g00003.1, FANhyb_rscf00000315.1.g00005.1, FANhyb_rscf00000458.1.g00003.1, FANhyb_rscf00000127.1.g00006.1, FANhyb_rscf00000041.1.g00023.1, FANhyb_rscf00000277.1.g00006.1, FANhyb_rscf00000201.1.g00012.1, FANhyb_rscf00000626.1.g00006.1, FANhyb_rscf00000206.1.g00008.1, FANhyb_rscf00001315.1.g00003.1, FANhyb_rscf00000007.1.g00038.1, FANhyb_rscf00000219.1.g00017.1, FANhyb_rscf00000832.1.g00005.1, FANhyb_rscf00000576.1.g00003.1, FANhyb_icon00063658_a.1.g00001.1, FANhyb_rscf00002921.1.g00001.1, FANhyb_icon17682701_o.1.g00001.1, FANhyb_rscf00001041.1.g00004.1, FANhyb_rscf00001107.1.g00003.1,
FANhyb_icon19403909_s.1.g00001.1, FANhyb_rscf00006558.1.g00001.1, FANhyb_rscf00000094.1.g00002.1, FANhyb_rscf00001344.1.g00004.1, FANhyb_icon00011094_a.1.g00001.1, FANhyb_rscf00000041.1.g00026.1, FANhyb_icon00009703_a.1.g00001.1, FANhyb_rscf00001418.1.g00004.1, FANhyb_rscf00001279.1.g00002.1, FANhyb_rscf00000921.1.g00004.1, FANhyb_rscf00000110.1.g00011.1, FANhyb_rscf00000821.1.g00003.1, FANhyb_icon00005481_a.1.g00001.1, FANhyb_rscf00000096.1.g00005.1, FANhyb_icon19270467_s.1.g00001.1, FANhyb_rscf00001410.1.g00004.1, FANhyb_icon00027265_a.1.g00001.1, FANhyb_icon00005781_a.1.g00001.1, FANhyb_rscf00000080.1.g00009.1, FANhyb_rscf00001428.1.g00001.1, FANhyb_rscf00000267.1.g00015.1, FANhyb_rscf00000451.1.g00002.1, FANhyb_rscf00002360.1.g00002.1, FANhyb_rscf00001805.1.g00001.1, FANhyb_rscf00000040.1.g00027.1,
FANhyb_icon00007398_a.1.g00001.1, FANhyb_icon00024102_a.1.g00001.1, FANhyb_rscf00000735.1.g00007.1, FANhyb_rscf00001145.1.g00001.1, FANhyb_icon00019829_a.1.g00001.1, FANhyb_rscf00003349.1.g00002.1, FANhyb_icon00008599_a.1.g00001.1, FANhyb_rscf00000007.1.g00037.1, FANhyb_rscf00000810.1.g00004.1, FANhyb_rscf00000470.1.g00003.1, FANhyb_rscf00000184.1.g00005.1, FANhyb_rscf00003106.1.g00001.1, FANhyb_rscf00000691.1.g00005.1, FANhyb_rscf00001279.1.g00003.1, FANhyb_rscf00000956.1.g00005.1, FANhyb_rscf00000008.1.g00004.1, FANhyb_icon00000393_a.1.g00001.1, FANhyb_rscf00000423.1.g00009.1, FANhyb_rscf00000691.1.g00004.1, FANhyb_rscf00000220.1.g00012.1, FANhyb_icon14990659_s.1.g00001.1, FANhyb_rscf00000844.1.g00005.1, FANhyb_rscf00001285.1.g00005.1, FANhyb_icon00020126_a.1.g00001.1, FANhyb_rscf00001315.1.g00002.1,
FANhyb_rscf00003780.1.g00001.1, FANhyb_icon00002600_a.1.g00001.1, FANhyb_rscf00002809.1.g00001.1, FANhyb_iscf00343669_s.1.g00001.1, FANhyb_icon00001521_a.1.g00001.1, FANhyb_rscf00003001.1.g00001.1, FANhyb_icon00015730_a.1.g00001.1, FANhyb_rscf00000927.1.g00002.1, FANhyb_icon00025527_a.1.g00001.1, FANhyb_rscf00006060.1.g00001.1, FANhyb_icon00005202_a.1.g00001.1, FANhyb_rscf00000590.1.g00003.1, FANhyb_icon00051229_a.1.g00001.1, FANhyb_rscf00000378.1.g00009.1, FANhyb_icon00008466_a.1.g00001.1, FANhyb_icon00001771_a.1.g00001.1, FANhyb_rscf00006330.1.g00002.1, FANhyb_rscf00000096.1.g00013.1, FANhyb_icon00008310_a.1.g00001.1, FANhyb_rscf00000351.1.g00008.1, FANhyb_rscf00001334.1.g00007.1, FANhyb_rscf00001034.1.g00004.1, FANhyb_rscf00000277.1.g00007.1, FANhyb_rscf00000004.1.g00036.1, FANhyb_rscf00000333.1.g00009.1,
FANhyb_rscf00000779.1.g00004.1, FANhyb_icon00019496_a.1.g00001.1, FANhyb_icon00013168_a.1.g00001.1, FANhyb_icon00000416_a.1.g00001.1, FANhyb_iscf00354091_3_s.1.g00001.1, FANhyb_rscf00000028.1.g00004.1, FANhyb_icon00019739_a.1.g00001.1, FANhyb_icon00003216_a.1.g00001.1, FANhyb_icon00014625_a.1.g00001.1, FANhyb_icon00004207_a.1.g00001.1, FANhyb_rscf00003161.1.g00003.1, FANhyb_rscf00000504.1.g00001.1, FANhyb_rscf00000217.1.g00005.1, FANhyb_rscf00001293.1.g00001.1, FANhyb_rscf00000004.1.g00035.1, FANhyb_rscf00000359.1.g00008.1, FANhyb_icon00001315_a.1.g00001.1, FANhyb_icon00014002_a.1.g00001.1, FANhyb_rscf00000069.1.g00007.1, FANhyb_rscf00002422.1.g00001.1, FANhyb_rscf00000350.1.g00003.1, FANhyb_rscf00000341.1.g00007.1, FANhyb_icon00022873_a.1.g00001.1, FANhyb_rscf00001342.1.g00003.1, FANhyb_rscf00000164.1.g00010.1,
FANhyb_rscf00001408.1.g00001.1, FANhyb_rscf00007054.1.g00001.1, FANhyb_icon14131261_s.1.g00001.1, FANhyb_icon19283359_o.1.g00001.1, FANhyb_rscf00001354.1.g00002.1, FANhyb_rscf00001215.1.g00001.1, FANhyb_rscf00000006.1.g00025.1, FANhyb_rscf00000281.1.g00011.1, FANhyb_rscf00000721.1.g00006.1, FANhyb_icon20520043_s.1.g00001.1, FANhyb_rscf00003109.1.g00001.1, FANhyb_icon00023086_a.1.g00001.1, FANhyb_icon17910117_s.1.g00001.1, FANhyb_rscf00002731.1.g00001.1, FANhyb_rscf00003784.1.g00001.1, FANhyb_rscf00005385.1.g00001.1, FANhyb_icon00016870_a.1.g00001.1, FANhyb_icon17342628_s.1.g00001.1, FANhyb_icon00028204_a.1.g00001.1

Regulon: FANhyb_rscf00002690.1.g00001.1 targets
